MapMan bin: Solute transport > carrier-mediated transport > APC superfamily > NCS-2 family > solute transporter (NAT)
Species: Coffea canephora
Database: MapMan bin assignment (PLAZA 5.0)
Identifier: 24.2.3.3.2
Parent bin: Solute transport > carrier-mediated transport > APC superfamily > NCS-2 family

Genes assigned to this bin (8):
- Cc05_g03060
- Cc02_g19950
- Cc01_g09770
- Cc10_g03800
- Cc11_g14320
- Cc07_g14030
- Cc02_g15200
- Cc04_g13020
